Gluconeogenesis in Roseovarius litorisediminis

Class: Carbohydrate biosynthesis. Proteins placed by automatic annotation (unreviewed entries).

Member: glucose-6-phosphate isomerase (EC 5.3.1.9). Genes: pgi (PEL8287_03657, A0A1Y5TR37)
  alpha-D-glucose 6-phosphate = beta-D-fructose 6-phosphate [RHEA:11816]
Member: triose-phosphate isomerase (EC 5.3.1.1). Genes: tpiA (PEL8287_03336, A0A1Y5TGP9)
  D-glyceraldehyde 3-phosphate = dihydroxyacetone phosphate [RHEA:18585]
Member: phosphoenolpyruvate carboxykinase (ATP) (EC 4.1.1.49). Genes: pckA (PEL8287_02621, A0A1Y5SWR5)
  oxaloacetate + ATP = phosphoenolpyruvate + ADP + CO2 [RHEA:18617]
Member: pyruvate carboxylase (EC 6.4.1.1). Genes: cfiB (PEL8287_01396, A0A1Y5S4X3)
  hydrogencarbonate + pyruvate + ATP = oxaloacetate + ADP + phosphate + H(+) [RHEA:20844]
